Protein translocation > mitochondrion > inner mitochondrion membrane TIM22 insertion system
Tripterygium wilfordii, MapMan bin assignment (PLAZA 5.0)

Identifier: 23.2.4
Parent bin: Protein translocation > mitochondrion
Child terms with annotated genes: Protein translocation > mitochondrion > inner mitochondrion membrane TIM22 insertion system > component Tim22 (2); Protein translocation > mitochondrion > inner mitochondrion membrane TIM22 insertion system > component Tim8 (2); Protein translocation > mitochondrion > inner mitochondrion membrane TIM22 insertion system > component Tim9 (3); Protein translocation > mitochondrion > inner mitochondrion membrane TIM22 insertion system > component Tim10 (1); Protein translocation > mitochondrion > inner mitochondrion membrane TIM22 insertion system > component Tim13 (2)

Protein translocation > mitochondrion > inner mitochondrion membrane TIM22 insertion system > component Tim22 (2):
TWI75G1184, TWI79G0082

Protein translocation > mitochondrion > inner mitochondrion membrane TIM22 insertion system > component Tim8 (2):
TWI23G0048 TWI39G0019

Protein translocation > mitochondrion > inner mitochondrion membrane TIM22 insertion system > component Tim9 (3):
TWI36G0288 TWI31G1113 TWI75G0870

Protein translocation > mitochondrion > inner mitochondrion membrane TIM22 insertion system > component Tim10 (1):
- TWI75G0664

Protein translocation > mitochondrion > inner mitochondrion membrane TIM22 insertion system > component Tim13 (2):
- TWI60G1211
- TWI81G0432
